MapMan bin: Nutrient uptake > sulfur assimilation > sulfate assimilation > Fd-dependent sulfite reductase (SIR)
Species: Arabidopsis thaliana
Database: MapMan bin assignment (MapMan store resource 532)
Identifier: 25.2.1.4
Parent bin: Nutrient uptake > sulfur assimilation > sulfate assimilation

Genes assigned to this bin (1):
- SIR (sulfite reductase)
